Organism: Ovis aries

Receptors in cell-cell communication lists:
1. EPHA4: listed by ConnectomeDB2025; inferred from the human pair; PMID 22568954
2. EPHB1: listed by ConnectomeDB2025; inferred from the human pair; PMID 12223469, 15777695, 22568954
3. EPHB2: listed by ConnectomeDB2025; inferred from the human pair; PMID 22568954, 29059157
4. EPHB3: listed by ConnectomeDB2025; inferred from the human pair; PMID 22568954
5. EPHB4: listed by ConnectomeDB2025; inferred from the human pair; PMID 22568954, 28408722
6. EPHB6: listed by ConnectomeDB2025; inferred from the human pair; PMID 11713248, 22568954
7. ERBB2: listed by ConnectomeDB2025; inferred from the human pair; PMID 22279592

Ligand: EFNB1